Pyridoxine 5'-phosphate biosynthesis in Anopheles christyi

Class: Cofactor biosynthesis. Proteins placed by automatic annotation (unreviewed entries).

Sub-pathway: pyridoxine 5'-phosphate from D-erythrose 4-phosphate
Step 3 of 5: phosphoserine transaminase (EC 2.6.1.52). Genes: ACHR008494 (A0A182KCK7)
  O-phospho-L-serine + 2-oxoglutarate = 3-phosphooxypyruvate + L-glutamate [RHEA:14329]
  4-(phosphooxy)-L-threonine + 2-oxoglutarate = (R)-3-hydroxy-2-oxo-4-phosphooxybutanoate + L-glutamate [RHEA:16573]
